Organism: Oryza sativa Japonica Group
Source: MapMan bin assignment (MapMan store resource 541)

Genes assigned to this bin (1):
- LOC4329458 (DNA polymerase epsilon catalytic subunit A)

MapMan bin: Cell division > DNA replication > elongation > DNA polymerase epsilon complex > catalytic component POL2/POLE1
Identifier: 13.1.3.3.1
Parent bin: Cell division > DNA replication > elongation > DNA polymerase epsilon complex
